Organism: Amycolatopsis sulphurea. Proteins placed by automatic annotation (unreviewed entries).

Sub-pathway: (S)-dihydroorotate from bicarbonate
Step 1 of 3: carbamoyl-phosphate synthase (glutamine-hydrolyzing) (EC 6.3.5.5); glutaminase (EC 3.5.1.2). Genes: carA (ATK36_0152, A0A2A9G0F1)
  hydrogencarbonate + L-glutamine + 2 ATP + H2O = carbamoyl phosphate + L-glutamate + 2 ADP + phosphate + 2 H(+) [RHEA:18633]
  L-glutamine + H2O = L-glutamate + NH4(+) [RHEA:15889]
Step 1 of 3: carbamoyl-phosphate synthase (glutamine-hydrolyzing) (EC 6.3.5.5); carbamoyl-phosphate synthase (ammonia) (EC 6.3.4.16). Genes: carB (ATK36_0155, A0A2A9G107)
  hydrogencarbonate + L-glutamine + 2 ATP + H2O = carbamoyl phosphate + L-glutamate + 2 ADP + phosphate + 2 H(+) [RHEA:18633]
  hydrogencarbonate + NH4(+) + 2 ATP = carbamoyl phosphate + 2 ADP + phosphate + 2 H(+) [RHEA:18029]
Step 2 of 3: aspartate carbamoyltransferase (EC 2.1.3.2). Genes: pyrB (ATK36_0149, A0A2A9G1F7)
  carbamoyl phosphate + L-aspartate = N-carbamoyl-L-aspartate + phosphate + H(+) [RHEA:20013]
Step 3 of 3: dihydroorotase (EC 3.5.2.3). Genes: pyrC (ATK36_0150, A0A2A9G143)
  (S)-dihydroorotate + H2O = N-carbamoyl-L-aspartate + H(+) [RHEA:24296]

Sub-pathway: orotate from (S)-dihydroorotate (quinone route)
Step 1 of 1: dihydroorotate dehydrogenase (quinone) (EC 1.3.5.2). Genes: pyrD (ATK36_5769, A0A2A9FJB5)
  (S)-dihydroorotate + a quinone = orotate + a quinol [RHEA:30187]

Sub-pathway: UMP from orotate
Step 1 of 2: orotate phosphoribosyltransferase (EC 2.4.2.10). Genes: pyrE (ATK36_3593, A0A2A9FBG0)
  orotidine 5'-phosphate + diphosphate = orotate + 5-phospho-alpha-D-ribose 1-diphosphate [RHEA:10380]
Step 2 of 2: orotidine-5'-phosphate decarboxylase (EC 4.1.1.23). Genes: ATK36_0156 (A0A2A9FYU3)
  orotidine 5'-phosphate + H(+) = UMP + CO2 [RHEA:11596]

Pathway: UMP biosynthesis via de novo pathway (pyrimidine metabolism) in Amycolatopsis sulphurea.
